Phenylpropanoid biosynthesis in Tuber melanosporum (strain Mel28)
Subsystem of Path2Models BMID000000141477, a genome-scale metabolic model of Tuber melanosporum (strain Mel28). It holds 1 reaction and 4 genes.
The model assigns no subsystems; reactions are grouped by the KEGG pathway of their KEGG reaction, so a group may be only a fragment of its pathway. Arrows are two-way because the pipeline did not curate directions.

reaction | equation | compartment | EC | gene rule | PMID
MNXR942_i: beta-D-Glucosyl-2-coumarinate glucohydrolase | H2O + cis-beta-D-glucosyl-2-hydroxycinnamate <=> cis-2-coumarate + D-glucopyranose | intracellular | 3.2.1.21 | GSTUM_00001003001 or GSTUM_00001302001 or GSTUM_00003223001 or GSTUM_00005599001 | -